Organism: Eragrostis curvula
Source: MapMan bin assignment (PLAZA 5.0)

Ribonuclease activities (19):
EJB05_15150 EJB05_21401 EJB05_56848 EJB05_01936 EJB05_29301 EJB05_44653 EJB05_49851 EJB05_24924 EJB05_18735 EJB05_15099 EJB05_20771 EJB05_18722 EJB05_13463 EJB05_02383 EJB05_44239 EJB05_30999 EJB05_15151 EJB05_13461 EJB05_29278

Plastidial mRNA stabilisation (7):
EJB05_06406 EJB05_11066 EJB05_14937 EJB05_39511 EJB05_43964 EJB05_44083 EJB05_47685

Modification (80):
EJB05_28350, EJB05_19868, EJB05_48230, EJB05_11500, EJB05_44864, EJB05_04898, EJB05_04187, EJB05_17057, EJB05_03507, EJB05_51918, EJB05_38764, EJB05_16370, EJB05_46393, EJB05_31198, EJB05_32978, EJB05_50979, EJB05_51267, EJB05_03483, EJB05_22628, EJB05_49326, EJB05_27717, EJB05_13440, EJB05_22376, EJB05_18450, EJB05_40687,
EJB05_25574, EJB05_36454, EJB05_30364, EJB05_46764, EJB05_13442, EJB05_09884, EJB05_30917, EJB05_30903, EJB05_41067, EJB05_45895, EJB05_48038, EJB05_18522, EJB05_17963, EJB05_39208, EJB05_13426, EJB05_31212, EJB05_15956, EJB05_18841, EJB05_46710, EJB05_39180, EJB05_04931, EJB05_39423, EJB05_01511, EJB05_04061, EJB05_28338,
EJB05_35497, EJB05_27473, EJB05_04944, EJB05_22202, EJB05_42215, EJB05_11427, EJB05_27489, EJB05_27712, EJB05_49626, EJB05_08884, EJB05_38880, EJB05_48335, EJB05_38308, EJB05_03497, EJB05_44857, EJB05_18898, EJB05_38763, EJB05_23552, EJB05_12844, EJB05_55630, EJB05_09885, EJB05_11916, EJB05_07868, EJB05_30916, EJB05_17657,
EJB05_52612, EJB05_41039, EJB05_42998, EJB05_32421, EJB05_48236

Pre-mRNA splicing (40):
EJB05_11956, EJB05_31264, EJB05_25201, EJB05_03639, EJB05_27573, EJB05_19507, EJB05_22474, EJB05_20407, EJB05_41153, EJB05_23987, EJB05_04154, EJB05_19962, EJB05_09441, EJB05_14643, EJB05_09561, EJB05_17333, EJB05_48266, EJB05_41816, EJB05_51392, EJB05_18500, EJB05_49963, EJB05_03302, EJB05_44009, EJB05_56346, EJB05_19652,
EJB05_33938, EJB05_35453, EJB05_36585, EJB05_49672, EJB05_00388, EJB05_53040, EJB05_55859, EJB05_37591, EJB05_30723, EJB05_24932, EJB05_31743, EJB05_42076, EJB05_41641, EJB05_09436, EJB05_03758

Post-transcriptional gene expression regulation (14):
EJB05_09600, EJB05_41802, EJB05_38991, EJB05_11495, EJB05_17479, EJB05_30154, EJB05_05996, EJB05_17457, EJB05_03657, EJB05_11959, EJB05_05997, EJB05_07537, EJB05_06892, EJB05_16142

MapMan bin: RNA processing > organelle machinery
Identifier: 16.11
Parent bin: RNA processing
Child terms with annotated genes: RNA processing > organelle machinery > ribonuclease activities (19); RNA processing > organelle machinery > plastidial mRNA stabilisation (7); RNA processing > organelle machinery > RNA modification (80); RNA processing > organelle machinery > pre-mRNA splicing (40); RNA processing > organelle machinery > post-transcriptional gene expression regulation (14)
